L-phenylalanine biosynthesis in Sulfitobacter donghicola DSW-25 = KCTC 12864 = JCM 14565

Class: Amino-acid biosynthesis. Proteins placed by automatic annotation (unreviewed entries).

Sub-pathway: phenylpyruvate from prephenate
Step 1 of 1: prephenate dehydratase (EC 4.2.1.51). Genes: DSW25_03295 (A0A073IMG0)
  prephenate + H(+) = 3-phenylpyruvate + CO2 + H2O [RHEA:21648]
